Organism: Solanum tuberosum
Source: MapMan bin assignment (Mercator4 v7, UniTato) (part 22 of 25)

Annotated, continued:
Soltu.DM.11G023590, Soltu.DM.11G023600, Soltu.DM.11G023610, Soltu.DM.11G023620, Soltu.DM.11G023630, Soltu.DM.11G023640, Soltu.DM.11G023650, Soltu.DM.11G023660, Soltu.DM.11G023670, Soltu.DM.11G023680, Soltu.DM.11G023690, Soltu.DM.11G023700, Soltu.DM.11G023710, Soltu.DM.11G023790, Soltu.DM.11G023830, Soltu.DM.11G023840, Soltu.DM.11G023850, Soltu.DM.11G023880, Soltu.DM.11G023930, Soltu.DM.11G023970, Soltu.DM.11G023980, Soltu.DM.11G024000, Soltu.DM.11G024010, Soltu.DM.11G024040, Soltu.DM.11G024050,
Soltu.DM.11G024060, Soltu.DM.11G024080, Soltu.DM.11G024090, Soltu.DM.11G024100, Soltu.DM.11G024110, Soltu.DM.11G024120, Soltu.DM.11G024130, Soltu.DM.11G024140, Soltu.DM.11G024150, Soltu.DM.11G024160, Soltu.DM.11G024170, Soltu.DM.11G024180, Soltu.DM.11G024190, Soltu.DM.11G024200, Soltu.DM.11G024210, Soltu.DM.11G024230, Soltu.DM.11G024320, Soltu.DM.11G024350, Soltu.DM.11G024380, Soltu.DM.11G024390, Soltu.DM.11G024400, Soltu.DM.11G024470, Soltu.DM.11G024510, Soltu.DM.11G024530, Soltu.DM.11G024550,
Soltu.DM.11G024580, Soltu.DM.11G024640, Soltu.DM.11G024700, Soltu.DM.11G024710, Soltu.DM.11G024790, Soltu.DM.11G024800, Soltu.DM.11G024830, Soltu.DM.11G024840, Soltu.DM.11G024850, Soltu.DM.11G024860, Soltu.DM.11G024870, Soltu.DM.11G024880, Soltu.DM.11G024890, Soltu.DM.11G024900, Soltu.DM.11G024910, Soltu.DM.11G024920, Soltu.DM.11G024930, Soltu.DM.11G024950, Soltu.DM.11G024960, Soltu.DM.11G024970, Soltu.DM.11G024980, Soltu.DM.11G024990, Soltu.DM.11G025000, Soltu.DM.11G025010, Soltu.DM.11G025030,
Soltu.DM.11G025190, Soltu.DM.11G025240, Soltu.DM.11G025250, Soltu.DM.11G025290, Soltu.DM.11G025320, Soltu.DM.11G025350, Soltu.DM.11G025390, Soltu.DM.11G025420, Soltu.DM.11G025430, Soltu.DM.11G025440, Soltu.DM.11G025450, Soltu.DM.11G025470, Soltu.DM.11G025480, Soltu.DM.11G025510, Soltu.DM.11G025520, Soltu.DM.11G025530, Soltu.DM.11G025560, Soltu.DM.11G025610, Soltu.DM.11G025620, Soltu.DM.11G025630, Soltu.DM.11G025640, Soltu.DM.11G025650, Soltu.DM.11G025660, Soltu.DM.11G025670, Soltu.DM.11G025690,
Soltu.DM.11G025700, Soltu.DM.11G025710, Soltu.DM.11G025720, Soltu.DM.11G025730, Soltu.DM.11G025740, Soltu.DM.11G025760, Soltu.DM.11G025790, Soltu.DM.11G025830, Soltu.DM.11G025840, Soltu.DM.11G025910, Soltu.DM.11G025920, Soltu.DM.11G025930, Soltu.DM.11G025940, Soltu.DM.11G025950, Soltu.DM.11G025960, Soltu.DM.11G025970, Soltu.DM.11G026020, Soltu.DM.11G026030, Soltu.DM.11G026050, Soltu.DM.11G026080, Soltu.DM.11G026090, Soltu.DM.11G026100, Soltu.DM.11G026110, Soltu.DM.11G026150, Soltu.DM.11G026170,
Soltu.DM.11G026190, Soltu.DM.11G026230, Soltu.DM.11G026290, Soltu.DM.11G026330, Soltu.DM.11G026360, Soltu.DM.11G026390, Soltu.DM.11G026420, Soltu.DM.11G026430, Soltu.DM.11G026440, Soltu.DM.11G026470, Soltu.DM.11G026540, Soltu.DM.11G026600, Soltu.DM.11G026640, Soltu.DM.11G026670, Soltu.DM.11G026680, Soltu.DM.11G026720, Soltu.DM.11G026730, Soltu.DM.11G026780, Soltu.DM.11G026790, Soltu.DM.11G026810, Soltu.DM.11G026820, Soltu.DM.11G026830, Soltu.DM.12G000050, Soltu.DM.12G000060, Soltu.DM.12G000070,
Soltu.DM.12G000120, Soltu.DM.12G000140, Soltu.DM.12G000200, Soltu.DM.12G000210, Soltu.DM.12G000220, Soltu.DM.12G000230, Soltu.DM.12G000240, Soltu.DM.12G000250, Soltu.DM.12G000260, Soltu.DM.12G000280, Soltu.DM.12G000290, Soltu.DM.12G000310, Soltu.DM.12G000340, Soltu.DM.12G000410, Soltu.DM.12G000430, Soltu.DM.12G000480, Soltu.DM.12G000510, Soltu.DM.12G000560, Soltu.DM.12G000570, Soltu.DM.12G000580, Soltu.DM.12G000590, Soltu.DM.12G000600, Soltu.DM.12G000610, Soltu.DM.12G000620, Soltu.DM.12G000630,
Soltu.DM.12G000640, Soltu.DM.12G000670, Soltu.DM.12G000680, Soltu.DM.12G000690, Soltu.DM.12G000700, Soltu.DM.12G000710, Soltu.DM.12G000720, Soltu.DM.12G000730, Soltu.DM.12G000740, Soltu.DM.12G000750, Soltu.DM.12G000760, Soltu.DM.12G000770, Soltu.DM.12G000780, Soltu.DM.12G000790, Soltu.DM.12G000820, Soltu.DM.12G000840, Soltu.DM.12G000850, Soltu.DM.12G000860, Soltu.DM.12G000880, Soltu.DM.12G000890, Soltu.DM.12G000900, Soltu.DM.12G000910, Soltu.DM.12G000930, Soltu.DM.12G000950, Soltu.DM.12G000960,
Soltu.DM.12G000970, Soltu.DM.12G000980, Soltu.DM.12G001010, Soltu.DM.12G001020, Soltu.DM.12G001030, Soltu.DM.12G001050, Soltu.DM.12G001060, Soltu.DM.12G001070, Soltu.DM.12G001080, Soltu.DM.12G001110, Soltu.DM.12G001170, Soltu.DM.12G001200, Soltu.DM.12G001210, Soltu.DM.12G001220, Soltu.DM.12G001230, Soltu.DM.12G001250, Soltu.DM.12G001260, Soltu.DM.12G001270, Soltu.DM.12G001320, Soltu.DM.12G001330, Soltu.DM.12G001370, Soltu.DM.12G001400, Soltu.DM.12G001430, Soltu.DM.12G001440, Soltu.DM.12G001480,
Soltu.DM.12G001490, Soltu.DM.12G001510, Soltu.DM.12G001550, Soltu.DM.12G001560, Soltu.DM.12G001620, Soltu.DM.12G001650, Soltu.DM.12G001660, Soltu.DM.12G001670, Soltu.DM.12G001680, Soltu.DM.12G001730, Soltu.DM.12G001780, Soltu.DM.12G001850, Soltu.DM.12G001900, Soltu.DM.12G001910, Soltu.DM.12G001950, Soltu.DM.12G002040, Soltu.DM.12G002050, Soltu.DM.12G002060, Soltu.DM.12G002070, Soltu.DM.12G002090, Soltu.DM.12G002100, Soltu.DM.12G002130, Soltu.DM.12G002140, Soltu.DM.12G002150, Soltu.DM.12G002180,
Soltu.DM.12G002190, Soltu.DM.12G002200, Soltu.DM.12G002210, Soltu.DM.12G002220, Soltu.DM.12G002230, Soltu.DM.12G002240, Soltu.DM.12G002250, Soltu.DM.12G002390, Soltu.DM.12G002400, Soltu.DM.12G002410, Soltu.DM.12G002420, Soltu.DM.12G002430, Soltu.DM.12G002440, Soltu.DM.12G002450, Soltu.DM.12G002460, Soltu.DM.12G002480, Soltu.DM.12G002490, Soltu.DM.12G002580, Soltu.DM.12G002590, Soltu.DM.12G002630, Soltu.DM.12G002650, Soltu.DM.12G002660, Soltu.DM.12G002700, Soltu.DM.12G002720, Soltu.DM.12G002730,
Soltu.DM.12G002750, Soltu.DM.12G002770, Soltu.DM.12G002780, Soltu.DM.12G002840, Soltu.DM.12G002850, Soltu.DM.12G002860, Soltu.DM.12G002870, Soltu.DM.12G002880, Soltu.DM.12G002890, Soltu.DM.12G002910, Soltu.DM.12G002920, Soltu.DM.12G002930, Soltu.DM.12G002960, Soltu.DM.12G002970, Soltu.DM.12G002980, Soltu.DM.12G003000, Soltu.DM.12G003100, Soltu.DM.12G003130, Soltu.DM.12G003140, Soltu.DM.12G003160, Soltu.DM.12G003170, Soltu.DM.12G003180, Soltu.DM.12G003190, Soltu.DM.12G003200, Soltu.DM.12G003220,
Soltu.DM.12G003230, Soltu.DM.12G003240, Soltu.DM.12G003250, Soltu.DM.12G003260, Soltu.DM.12G003270, Soltu.DM.12G003280, Soltu.DM.12G003290, Soltu.DM.12G003320, Soltu.DM.12G003330, Soltu.DM.12G003340, Soltu.DM.12G003350, Soltu.DM.12G003370, Soltu.DM.12G003390, Soltu.DM.12G003410, Soltu.DM.12G003460, Soltu.DM.12G003500, Soltu.DM.12G003670, Soltu.DM.12G003750, Soltu.DM.12G003790, Soltu.DM.12G003800, Soltu.DM.12G003900, Soltu.DM.12G003920, Soltu.DM.12G003930, Soltu.DM.12G003950, Soltu.DM.12G003980,
Soltu.DM.12G004010, Soltu.DM.12G004020, Soltu.DM.12G004090, Soltu.DM.12G004130, Soltu.DM.12G004160, Soltu.DM.12G004180, Soltu.DM.12G004190, Soltu.DM.12G004200, Soltu.DM.12G004210, Soltu.DM.12G004250, Soltu.DM.12G004290, Soltu.DM.12G004330, Soltu.DM.12G004390, Soltu.DM.12G004410, Soltu.DM.12G004420, Soltu.DM.12G004550, Soltu.DM.12G004600, Soltu.DM.12G004620, Soltu.DM.12G004650, Soltu.DM.12G004700, Soltu.DM.12G004710, Soltu.DM.12G004740, Soltu.DM.12G004760, Soltu.DM.12G004770, Soltu.DM.12G004780,
Soltu.DM.12G004820, Soltu.DM.12G004830, Soltu.DM.12G004860, Soltu.DM.12G004900, Soltu.DM.12G004910, Soltu.DM.12G004920, Soltu.DM.12G004940, Soltu.DM.12G004950, Soltu.DM.12G004970, Soltu.DM.12G005060, Soltu.DM.12G005070, Soltu.DM.12G005080, Soltu.DM.12G005090, Soltu.DM.12G005150, Soltu.DM.12G005180, Soltu.DM.12G005190, Soltu.DM.12G005200, Soltu.DM.12G005230, Soltu.DM.12G005240, Soltu.DM.12G005290, Soltu.DM.12G005300, Soltu.DM.12G005360, Soltu.DM.12G005390, Soltu.DM.12G005400, Soltu.DM.12G005410,
Soltu.DM.12G005430, Soltu.DM.12G005440, Soltu.DM.12G005450, Soltu.DM.12G005530, Soltu.DM.12G005550, Soltu.DM.12G005580, Soltu.DM.12G005590, Soltu.DM.12G005600, Soltu.DM.12G005630, Soltu.DM.12G005670, Soltu.DM.12G005680, Soltu.DM.12G005690, Soltu.DM.12G005700, Soltu.DM.12G005710, Soltu.DM.12G005870, Soltu.DM.12G005900, Soltu.DM.12G005920, Soltu.DM.12G006030, Soltu.DM.12G006040, Soltu.DM.12G006050, Soltu.DM.12G006070, Soltu.DM.12G006080, Soltu.DM.12G006100, Soltu.DM.12G006120, Soltu.DM.12G006130,
Soltu.DM.12G006140, Soltu.DM.12G006150, Soltu.DM.12G006200, Soltu.DM.12G006210, Soltu.DM.12G006240, Soltu.DM.12G006250, Soltu.DM.12G006280, Soltu.DM.12G006300, Soltu.DM.12G006310, Soltu.DM.12G006410, Soltu.DM.12G006420, Soltu.DM.12G006440, Soltu.DM.12G006450, Soltu.DM.12G006470, Soltu.DM.12G006490, Soltu.DM.12G006500, Soltu.DM.12G006510, Soltu.DM.12G006520, Soltu.DM.12G006580, Soltu.DM.12G006630, Soltu.DM.12G006660, Soltu.DM.12G006790, Soltu.DM.12G006850, Soltu.DM.12G006860, Soltu.DM.12G006870,
Soltu.DM.12G006880, Soltu.DM.12G006910, Soltu.DM.12G006940, Soltu.DM.12G006990, Soltu.DM.12G007040, Soltu.DM.12G007050, Soltu.DM.12G007080, Soltu.DM.12G007100, Soltu.DM.12G007110, Soltu.DM.12G007130, Soltu.DM.12G007180, Soltu.DM.12G007190, Soltu.DM.12G007210, Soltu.DM.12G007250, Soltu.DM.12G007260, Soltu.DM.12G007330, Soltu.DM.12G007370, Soltu.DM.12G007450, Soltu.DM.12G007460, Soltu.DM.12G007480, Soltu.DM.12G007500, Soltu.DM.12G007530, Soltu.DM.12G007550, Soltu.DM.12G007560, Soltu.DM.12G007570,
Soltu.DM.12G007580, Soltu.DM.12G007590, Soltu.DM.12G007620, Soltu.DM.12G007630, Soltu.DM.12G007640, Soltu.DM.12G007720, Soltu.DM.12G007730, Soltu.DM.12G007740, Soltu.DM.12G007830, Soltu.DM.12G007840, Soltu.DM.12G007850, Soltu.DM.12G007860, Soltu.DM.12G007870, Soltu.DM.12G007880, Soltu.DM.12G007890, Soltu.DM.12G007900, Soltu.DM.12G007920, Soltu.DM.12G007930, Soltu.DM.12G007940, Soltu.DM.12G007950, Soltu.DM.12G007960, Soltu.DM.12G007980, Soltu.DM.12G008000, Soltu.DM.12G008010, Soltu.DM.12G008020,
Soltu.DM.12G008030, Soltu.DM.12G008040, Soltu.DM.12G008050, Soltu.DM.12G008060, Soltu.DM.12G008120, Soltu.DM.12G008130, Soltu.DM.12G008150, Soltu.DM.12G008160, Soltu.DM.12G008170, Soltu.DM.12G008190, Soltu.DM.12G008210, Soltu.DM.12G008250, Soltu.DM.12G008260, Soltu.DM.12G008270, Soltu.DM.12G008290, Soltu.DM.12G008310, Soltu.DM.12G008320, Soltu.DM.12G008330, Soltu.DM.12G008340, Soltu.DM.12G008410, Soltu.DM.12G008420, Soltu.DM.12G008430, Soltu.DM.12G008440, Soltu.DM.12G008470, Soltu.DM.12G008530,
Soltu.DM.12G008560, Soltu.DM.12G008590, Soltu.DM.12G008610, Soltu.DM.12G008620, Soltu.DM.12G008670, Soltu.DM.12G008690, Soltu.DM.12G008700, Soltu.DM.12G008710, Soltu.DM.12G008720, Soltu.DM.12G008750, Soltu.DM.12G008760, Soltu.DM.12G008770, Soltu.DM.12G008780, Soltu.DM.12G008790, Soltu.DM.12G008800, Soltu.DM.12G008810, Soltu.DM.12G008820, Soltu.DM.12G008830, Soltu.DM.12G008840, Soltu.DM.12G008900, Soltu.DM.12G008910, Soltu.DM.12G008950, Soltu.DM.12G008990, Soltu.DM.12G009020, Soltu.DM.12G009030,
Soltu.DM.12G009050, Soltu.DM.12G009060, Soltu.DM.12G009070, Soltu.DM.12G009110, Soltu.DM.12G009150, Soltu.DM.12G009170, Soltu.DM.12G009180, Soltu.DM.12G009190, Soltu.DM.12G009200, Soltu.DM.12G009210, Soltu.DM.12G009220, Soltu.DM.12G009240, Soltu.DM.12G009250, Soltu.DM.12G009260, Soltu.DM.12G009270, Soltu.DM.12G009280, Soltu.DM.12G009290, Soltu.DM.12G009300, Soltu.DM.12G009310, Soltu.DM.12G009320, Soltu.DM.12G009330, Soltu.DM.12G009340, Soltu.DM.12G009360, Soltu.DM.12G009400, Soltu.DM.12G009410,
Soltu.DM.12G009440, Soltu.DM.12G009460, Soltu.DM.12G009500, Soltu.DM.12G009520, Soltu.DM.12G009530, Soltu.DM.12G009540, Soltu.DM.12G009560, Soltu.DM.12G009600, Soltu.DM.12G009620, Soltu.DM.12G009630, Soltu.DM.12G009650, Soltu.DM.12G009670, Soltu.DM.12G009680, Soltu.DM.12G009690, Soltu.DM.12G009700, Soltu.DM.12G009780, Soltu.DM.12G009790, Soltu.DM.12G009800, Soltu.DM.12G009810, Soltu.DM.12G009820, Soltu.DM.12G009830, Soltu.DM.12G009840, Soltu.DM.12G009850, Soltu.DM.12G009860, Soltu.DM.12G009870,
Soltu.DM.12G009880, Soltu.DM.12G009900, Soltu.DM.12G009910, Soltu.DM.12G009930, Soltu.DM.12G009940, Soltu.DM.12G009950, Soltu.DM.12G009960, Soltu.DM.12G009970, Soltu.DM.12G010000, Soltu.DM.12G010010, Soltu.DM.12G010040, Soltu.DM.12G010050, Soltu.DM.12G010060, Soltu.DM.12G010070, Soltu.DM.12G010090, Soltu.DM.12G010100, Soltu.DM.12G010110, Soltu.DM.12G010120, Soltu.DM.12G010130, Soltu.DM.12G010140, Soltu.DM.12G010150, Soltu.DM.12G010160, Soltu.DM.12G010170, Soltu.DM.12G010180, Soltu.DM.12G010190,
Soltu.DM.12G010200, Soltu.DM.12G010210, Soltu.DM.12G010220, Soltu.DM.12G010230, Soltu.DM.12G010240, Soltu.DM.12G010250, Soltu.DM.12G010280, Soltu.DM.12G010290, Soltu.DM.12G010300, Soltu.DM.12G010350, Soltu.DM.12G010360, Soltu.DM.12G010370, Soltu.DM.12G010380, Soltu.DM.12G010390, Soltu.DM.12G010460, Soltu.DM.12G010480, Soltu.DM.12G010500, Soltu.DM.12G010510, Soltu.DM.12G010590, Soltu.DM.12G010600, Soltu.DM.12G010610, Soltu.DM.12G010620, Soltu.DM.12G010630, Soltu.DM.12G010640, Soltu.DM.12G010650,
Soltu.DM.12G010660, Soltu.DM.12G010670, Soltu.DM.12G010680, Soltu.DM.12G010690, Soltu.DM.12G010730, Soltu.DM.12G010750, Soltu.DM.12G010760, Soltu.DM.12G010780, Soltu.DM.12G010790, Soltu.DM.12G010810, Soltu.DM.12G010830, Soltu.DM.12G010850, Soltu.DM.12G010880, Soltu.DM.12G010890, Soltu.DM.12G010900, Soltu.DM.12G010910, Soltu.DM.12G010930, Soltu.DM.12G010940, Soltu.DM.12G010950, Soltu.DM.12G010970, Soltu.DM.12G010980, Soltu.DM.12G011000, Soltu.DM.12G011020, Soltu.DM.12G011030, Soltu.DM.12G011040,
Soltu.DM.12G011050, Soltu.DM.12G011100, Soltu.DM.12G011110, Soltu.DM.12G011120, Soltu.DM.12G011140, Soltu.DM.12G011190, Soltu.DM.12G011210, Soltu.DM.12G011220, Soltu.DM.12G011250, Soltu.DM.12G011260, Soltu.DM.12G011290, Soltu.DM.12G011310, Soltu.DM.12G011320, Soltu.DM.12G011340, Soltu.DM.12G011350, Soltu.DM.12G011360, Soltu.DM.12G011370, Soltu.DM.12G011380, Soltu.DM.12G011390, Soltu.DM.12G011400, Soltu.DM.12G011410, Soltu.DM.12G011420, Soltu.DM.12G011450, Soltu.DM.12G011460, Soltu.DM.12G011500,
Soltu.DM.12G011530, Soltu.DM.12G011540, Soltu.DM.12G011620, Soltu.DM.12G011640, Soltu.DM.12G011680, Soltu.DM.12G011690, Soltu.DM.12G011700, Soltu.DM.12G011710, Soltu.DM.12G011720, Soltu.DM.12G011750, Soltu.DM.12G011760, Soltu.DM.12G011770, Soltu.DM.12G011780, Soltu.DM.12G011810, Soltu.DM.12G011830, Soltu.DM.12G011840, Soltu.DM.12G011850, Soltu.DM.12G011860, Soltu.DM.12G011870, Soltu.DM.12G011890, Soltu.DM.12G011900, Soltu.DM.12G011920, Soltu.DM.12G011960, Soltu.DM.12G011970, Soltu.DM.12G011980,
Soltu.DM.12G011990, Soltu.DM.12G012000, Soltu.DM.12G012010, Soltu.DM.12G012020, Soltu.DM.12G012050, Soltu.DM.12G012060, Soltu.DM.12G012080, Soltu.DM.12G012110, Soltu.DM.12G012120, Soltu.DM.12G012140, Soltu.DM.12G012150, Soltu.DM.12G012160, Soltu.DM.12G012180, Soltu.DM.12G012190, Soltu.DM.12G012200, Soltu.DM.12G012210, Soltu.DM.12G012220, Soltu.DM.12G012230, Soltu.DM.12G012240, Soltu.DM.12G012250, Soltu.DM.12G012280, Soltu.DM.12G012290, Soltu.DM.12G012300, Soltu.DM.12G012310, Soltu.DM.12G012320,
Soltu.DM.12G012330, Soltu.DM.12G012340, Soltu.DM.12G012350, Soltu.DM.12G012360, Soltu.DM.12G012370, Soltu.DM.12G012390, Soltu.DM.12G012400, Soltu.DM.12G012420, Soltu.DM.12G012430, Soltu.DM.12G012440, Soltu.DM.12G012450, Soltu.DM.12G012460, Soltu.DM.12G012470, Soltu.DM.12G012480, Soltu.DM.12G012510, Soltu.DM.12G012520, Soltu.DM.12G012530, Soltu.DM.12G012540, Soltu.DM.12G012550, Soltu.DM.12G012560, Soltu.DM.12G012570, Soltu.DM.12G012580, Soltu.DM.12G012590, Soltu.DM.12G012600, Soltu.DM.12G012610,
Soltu.DM.12G012620, Soltu.DM.12G012630, Soltu.DM.12G012640, Soltu.DM.12G012650, Soltu.DM.12G012660, Soltu.DM.12G012670, Soltu.DM.12G012680, Soltu.DM.12G012730, Soltu.DM.12G012810, Soltu.DM.12G012830, Soltu.DM.12G012840, Soltu.DM.12G012850, Soltu.DM.12G012860, Soltu.DM.12G012890, Soltu.DM.12G012900, Soltu.DM.12G012910, Soltu.DM.12G012930, Soltu.DM.12G012940, Soltu.DM.12G012950, Soltu.DM.12G012960, Soltu.DM.12G012970, Soltu.DM.12G012980, Soltu.DM.12G012990, Soltu.DM.12G013000, Soltu.DM.12G013010,
Soltu.DM.12G013020, Soltu.DM.12G013030, Soltu.DM.12G013040, Soltu.DM.12G013050, Soltu.DM.12G013060, Soltu.DM.12G013070, Soltu.DM.12G013100, Soltu.DM.12G013110, Soltu.DM.12G013120, Soltu.DM.12G013130, Soltu.DM.12G013140, Soltu.DM.12G013150, Soltu.DM.12G013160, Soltu.DM.12G013170, Soltu.DM.12G013180, Soltu.DM.12G013190, Soltu.DM.12G013230, Soltu.DM.12G013240, Soltu.DM.12G013250, Soltu.DM.12G013260, Soltu.DM.12G013270, Soltu.DM.12G013280, Soltu.DM.12G013290, Soltu.DM.12G013300, Soltu.DM.12G013310,
Soltu.DM.12G013320, Soltu.DM.12G013330, Soltu.DM.12G013340, Soltu.DM.12G013350, Soltu.DM.12G013360, Soltu.DM.12G013370, Soltu.DM.12G013380, Soltu.DM.12G013390, Soltu.DM.12G013400, Soltu.DM.12G013420, Soltu.DM.12G013430, Soltu.DM.12G013440, Soltu.DM.12G013450, Soltu.DM.12G013460, Soltu.DM.12G013470, Soltu.DM.12G013480, Soltu.DM.12G013490, Soltu.DM.12G013510, Soltu.DM.12G013520, Soltu.DM.12G013530, Soltu.DM.12G013540, Soltu.DM.12G013550, Soltu.DM.12G013560, Soltu.DM.12G013570, Soltu.DM.12G013580,
Soltu.DM.12G013590, Soltu.DM.12G013600, Soltu.DM.12G013610, Soltu.DM.12G013630, Soltu.DM.12G013650, Soltu.DM.12G013670, Soltu.DM.12G013680, Soltu.DM.12G013690, Soltu.DM.12G013700, Soltu.DM.12G013710, Soltu.DM.12G013720, Soltu.DM.12G013730, Soltu.DM.12G013740, Soltu.DM.12G013750, Soltu.DM.12G013760, Soltu.DM.12G013770, Soltu.DM.12G013780, Soltu.DM.12G013790, Soltu.DM.12G013800, Soltu.DM.12G013830, Soltu.DM.12G013840, Soltu.DM.12G013850, Soltu.DM.12G013860, Soltu.DM.12G013870, Soltu.DM.12G013880,
Soltu.DM.12G013890, Soltu.DM.12G013900, Soltu.DM.12G013920, Soltu.DM.12G013930, Soltu.DM.12G013940, Soltu.DM.12G013950, Soltu.DM.12G013960, Soltu.DM.12G013980, Soltu.DM.12G013990, Soltu.DM.12G014000, Soltu.DM.12G014020, Soltu.DM.12G014030, Soltu.DM.12G014040, Soltu.DM.12G014060, Soltu.DM.12G014070, Soltu.DM.12G014080, Soltu.DM.12G014090, Soltu.DM.12G014100, Soltu.DM.12G014110, Soltu.DM.12G014140, Soltu.DM.12G014150, Soltu.DM.12G014170, Soltu.DM.12G014180, Soltu.DM.12G014190, Soltu.DM.12G014200,
Soltu.DM.12G014210, Soltu.DM.12G014230, Soltu.DM.12G014240, Soltu.DM.12G014250, Soltu.DM.12G014260, Soltu.DM.12G014270, Soltu.DM.12G014280, Soltu.DM.12G014290, Soltu.DM.12G014300, Soltu.DM.12G014310, Soltu.DM.12G014340, Soltu.DM.12G014350, Soltu.DM.12G014360, Soltu.DM.12G014370, Soltu.DM.12G014410, Soltu.DM.12G014430, Soltu.DM.12G014440, Soltu.DM.12G014450, Soltu.DM.12G014460, Soltu.DM.12G014470, Soltu.DM.12G014480, Soltu.DM.12G014490, Soltu.DM.12G014500, Soltu.DM.12G014520, Soltu.DM.12G014540,
Soltu.DM.12G014550, Soltu.DM.12G014560, Soltu.DM.12G014580, Soltu.DM.12G014590, Soltu.DM.12G014600, Soltu.DM.12G014610, Soltu.DM.12G014620, Soltu.DM.12G014630, Soltu.DM.12G014640, Soltu.DM.12G014650, Soltu.DM.12G014660, Soltu.DM.12G014670, Soltu.DM.12G014680, Soltu.DM.12G014690, Soltu.DM.12G014700, Soltu.DM.12G014710, Soltu.DM.12G014720, Soltu.DM.12G014730, Soltu.DM.12G014740, Soltu.DM.12G014760, Soltu.DM.12G014770, Soltu.DM.12G014780, Soltu.DM.12G014790, Soltu.DM.12G014810, Soltu.DM.12G014820,
Soltu.DM.12G014830, Soltu.DM.12G014850, Soltu.DM.12G014860, Soltu.DM.12G014880, Soltu.DM.12G014890, Soltu.DM.12G014900, Soltu.DM.12G014920, Soltu.DM.12G014930, Soltu.DM.12G014940, Soltu.DM.12G014950, Soltu.DM.12G014960, Soltu.DM.12G014970, Soltu.DM.12G014980, Soltu.DM.12G014990, Soltu.DM.12G015000, Soltu.DM.12G015010, Soltu.DM.12G015020, Soltu.DM.12G015030, Soltu.DM.12G015040, Soltu.DM.12G015110, Soltu.DM.12G015120, Soltu.DM.12G015140, Soltu.DM.12G015150, Soltu.DM.12G015160, Soltu.DM.12G015170,
Soltu.DM.12G015180, Soltu.DM.12G015190, Soltu.DM.12G015200, Soltu.DM.12G015210, Soltu.DM.12G015220, Soltu.DM.12G015230, Soltu.DM.12G015240, Soltu.DM.12G015250, Soltu.DM.12G015260, Soltu.DM.12G015270, Soltu.DM.12G015280, Soltu.DM.12G015290, Soltu.DM.12G015300, Soltu.DM.12G015310, Soltu.DM.12G015320, Soltu.DM.12G015330, Soltu.DM.12G015340, Soltu.DM.12G015350, Soltu.DM.12G015370, Soltu.DM.12G015380, Soltu.DM.12G015390, Soltu.DM.12G015400, Soltu.DM.12G015410, Soltu.DM.12G015440, Soltu.DM.12G015450,
Soltu.DM.12G015470, Soltu.DM.12G015480, Soltu.DM.12G015490, Soltu.DM.12G015500, Soltu.DM.12G015510, Soltu.DM.12G015540, Soltu.DM.12G015550, Soltu.DM.12G015570, Soltu.DM.12G015580, Soltu.DM.12G015590, Soltu.DM.12G015600, Soltu.DM.12G015610, Soltu.DM.12G015630, Soltu.DM.12G015640, Soltu.DM.12G015660, Soltu.DM.12G015690, Soltu.DM.12G015700, Soltu.DM.12G015710, Soltu.DM.12G015720, Soltu.DM.12G015730, Soltu.DM.12G015740, Soltu.DM.12G015770, Soltu.DM.12G015780, Soltu.DM.12G015790, Soltu.DM.12G015800,
Soltu.DM.12G015810, Soltu.DM.12G015870, Soltu.DM.12G015880, Soltu.DM.12G015900, Soltu.DM.12G015910, Soltu.DM.12G015920, Soltu.DM.12G015930, Soltu.DM.12G015940, Soltu.DM.12G015950, Soltu.DM.12G015960, Soltu.DM.12G015970, Soltu.DM.12G015980, Soltu.DM.12G015990, Soltu.DM.12G016020, Soltu.DM.12G016070, Soltu.DM.12G016080, Soltu.DM.12G016090, Soltu.DM.12G016100, Soltu.DM.12G016110, Soltu.DM.12G016120, Soltu.DM.12G016140, Soltu.DM.12G016150, Soltu.DM.12G016160, Soltu.DM.12G016170, Soltu.DM.12G016180,
Soltu.DM.12G016190, Soltu.DM.12G016200, Soltu.DM.12G016210, Soltu.DM.12G016220, Soltu.DM.12G016230, Soltu.DM.12G016240, Soltu.DM.12G016250, Soltu.DM.12G016260, Soltu.DM.12G016270, Soltu.DM.12G016290, Soltu.DM.12G016300, Soltu.DM.12G016310, Soltu.DM.12G016320, Soltu.DM.12G016330, Soltu.DM.12G016340, Soltu.DM.12G016350, Soltu.DM.12G016360, Soltu.DM.12G016370, Soltu.DM.12G016380, Soltu.DM.12G016400, Soltu.DM.12G016410, Soltu.DM.12G016420, Soltu.DM.12G016430, Soltu.DM.12G016450, Soltu.DM.12G016460,
Soltu.DM.12G016470, Soltu.DM.12G016480, Soltu.DM.12G016490, Soltu.DM.12G016500, Soltu.DM.12G016510, Soltu.DM.12G016520, Soltu.DM.12G016530, Soltu.DM.12G016540, Soltu.DM.12G016550, Soltu.DM.12G016560, Soltu.DM.12G016570, Soltu.DM.12G016580, Soltu.DM.12G016590, Soltu.DM.12G016600, Soltu.DM.12G016620, Soltu.DM.12G016640, Soltu.DM.12G016660, Soltu.DM.12G016680, Soltu.DM.12G016700, Soltu.DM.12G016720, Soltu.DM.12G016730, Soltu.DM.12G016750, Soltu.DM.12G016770, Soltu.DM.12G016780, Soltu.DM.12G016800,
Soltu.DM.12G016810, Soltu.DM.12G016820, Soltu.DM.12G016830, Soltu.DM.12G016840, Soltu.DM.12G016850, Soltu.DM.12G016860, Soltu.DM.12G016870, Soltu.DM.12G016880, Soltu.DM.12G016900, Soltu.DM.12G016910, Soltu.DM.12G016920, Soltu.DM.12G016930, Soltu.DM.12G016940, Soltu.DM.12G016950, Soltu.DM.12G016960, Soltu.DM.12G016970, Soltu.DM.12G016980, Soltu.DM.12G016990, Soltu.DM.12G017000, Soltu.DM.12G017010, Soltu.DM.12G017020, Soltu.DM.12G017030, Soltu.DM.12G017040, Soltu.DM.12G017050, Soltu.DM.12G017070,
Soltu.DM.12G017080, Soltu.DM.12G017090, Soltu.DM.12G017100, Soltu.DM.12G017120, Soltu.DM.12G017130, Soltu.DM.12G017140, Soltu.DM.12G017150, Soltu.DM.12G017160, Soltu.DM.12G017170, Soltu.DM.12G017200, Soltu.DM.12G017210, Soltu.DM.12G017220, Soltu.DM.12G017230, Soltu.DM.12G017250, Soltu.DM.12G017260, Soltu.DM.12G017280, Soltu.DM.12G017290, Soltu.DM.12G017320, Soltu.DM.12G017330, Soltu.DM.12G017340, Soltu.DM.12G017350, Soltu.DM.12G017360, Soltu.DM.12G017370, Soltu.DM.12G017390, Soltu.DM.12G017400,
Soltu.DM.12G017410, Soltu.DM.12G017420, Soltu.DM.12G017430, Soltu.DM.12G017440, Soltu.DM.12G017450, Soltu.DM.12G017460, Soltu.DM.12G017470, Soltu.DM.12G017480, Soltu.DM.12G017490, Soltu.DM.12G017500, Soltu.DM.12G017510, Soltu.DM.12G017520, Soltu.DM.12G017530, Soltu.DM.12G017550, Soltu.DM.12G017560, Soltu.DM.12G017570, Soltu.DM.12G017580, Soltu.DM.12G017590, Soltu.DM.12G017600, Soltu.DM.12G017620, Soltu.DM.12G017630, Soltu.DM.12G017640, Soltu.DM.12G017650, Soltu.DM.12G017660, Soltu.DM.12G017670,
Soltu.DM.12G017680, Soltu.DM.12G017690, Soltu.DM.12G017700, Soltu.DM.12G017710, Soltu.DM.12G017730, Soltu.DM.12G017740, Soltu.DM.12G017750, Soltu.DM.12G017760, Soltu.DM.12G017770, Soltu.DM.12G017780, Soltu.DM.12G017790, Soltu.DM.12G017810, Soltu.DM.12G017820, Soltu.DM.12G017830, Soltu.DM.12G017840, Soltu.DM.12G017850, Soltu.DM.12G017860, Soltu.DM.12G017870, Soltu.DM.12G017880, Soltu.DM.12G017890, Soltu.DM.12G017910, Soltu.DM.12G017920, Soltu.DM.12G017930, Soltu.DM.12G017940, Soltu.DM.12G017950,
Soltu.DM.12G017960, Soltu.DM.12G017970, Soltu.DM.12G017980, Soltu.DM.12G017990, Soltu.DM.12G018000, Soltu.DM.12G018010, Soltu.DM.12G018020, Soltu.DM.12G018040, Soltu.DM.12G018050, Soltu.DM.12G018060, Soltu.DM.12G018070, Soltu.DM.12G018080, Soltu.DM.12G018090, Soltu.DM.12G018100, Soltu.DM.12G018110, Soltu.DM.12G018120, Soltu.DM.12G018130, Soltu.DM.12G018140, Soltu.DM.12G018150, Soltu.DM.12G018160, Soltu.DM.12G018170, Soltu.DM.12G018180, Soltu.DM.12G018190, Soltu.DM.12G018200, Soltu.DM.12G018210,
Soltu.DM.12G018220, Soltu.DM.12G018230, Soltu.DM.12G018240, Soltu.DM.12G018250, Soltu.DM.12G018270, Soltu.DM.12G018280, Soltu.DM.12G018290, Soltu.DM.12G018300, Soltu.DM.12G018310, Soltu.DM.12G018320, Soltu.DM.12G018330, Soltu.DM.12G018340, Soltu.DM.12G018370, Soltu.DM.12G018380, Soltu.DM.12G018410, Soltu.DM.12G018420, Soltu.DM.12G018430, Soltu.DM.12G018450, Soltu.DM.12G018460, Soltu.DM.12G018470, Soltu.DM.12G018480, Soltu.DM.12G018490, Soltu.DM.12G018500, Soltu.DM.12G018510, Soltu.DM.12G018520,
Soltu.DM.12G018530, Soltu.DM.12G018560, Soltu.DM.12G018570, Soltu.DM.12G018580, Soltu.DM.12G018590, Soltu.DM.12G018600, Soltu.DM.12G018610, Soltu.DM.12G018620, Soltu.DM.12G018640, Soltu.DM.12G018670, Soltu.DM.12G018680, Soltu.DM.12G018690, Soltu.DM.12G018700, Soltu.DM.12G018720, Soltu.DM.12G018740, Soltu.DM.12G018750, Soltu.DM.12G018760, Soltu.DM.12G018770, Soltu.DM.12G018780, Soltu.DM.12G018790, Soltu.DM.12G018800, Soltu.DM.12G018810, Soltu.DM.12G018820, Soltu.DM.12G018830, Soltu.DM.12G018840,
Soltu.DM.12G018850, Soltu.DM.12G018860, Soltu.DM.12G018870, Soltu.DM.12G018880, Soltu.DM.12G018890, Soltu.DM.12G018900, Soltu.DM.12G018910, Soltu.DM.12G018920, Soltu.DM.12G018930, Soltu.DM.12G018940, Soltu.DM.12G018950, Soltu.DM.12G018960, Soltu.DM.12G018970, Soltu.DM.12G018980, Soltu.DM.12G018990, Soltu.DM.12G019000, Soltu.DM.12G019010, Soltu.DM.12G019020, Soltu.DM.12G019030, Soltu.DM.12G019040, Soltu.DM.12G019050, Soltu.DM.12G019060, Soltu.DM.12G019070, Soltu.DM.12G019080, Soltu.DM.12G019090,
Soltu.DM.12G019100, Soltu.DM.12G019140, Soltu.DM.12G019160, Soltu.DM.12G019170, Soltu.DM.12G019190, Soltu.DM.12G019200, Soltu.DM.12G019210, Soltu.DM.12G019220, Soltu.DM.12G019230, Soltu.DM.12G019240, Soltu.DM.12G019250, Soltu.DM.12G019270, Soltu.DM.12G019280, Soltu.DM.12G019290, Soltu.DM.12G019300, Soltu.DM.12G019310, Soltu.DM.12G019320, Soltu.DM.12G019330, Soltu.DM.12G019340, Soltu.DM.12G019350, Soltu.DM.12G019360, Soltu.DM.12G019370, Soltu.DM.12G019380, Soltu.DM.12G019390, Soltu.DM.12G019400,
Soltu.DM.12G019410, Soltu.DM.12G019420, Soltu.DM.12G019440, Soltu.DM.12G019460, Soltu.DM.12G019480, Soltu.DM.12G019490, Soltu.DM.12G019500, Soltu.DM.12G019520, Soltu.DM.12G019540, Soltu.DM.12G019550, Soltu.DM.12G019560, Soltu.DM.12G019580, Soltu.DM.12G019590, Soltu.DM.12G019600, Soltu.DM.12G019610, Soltu.DM.12G019620, Soltu.DM.12G019630, Soltu.DM.12G019650, Soltu.DM.12G019680, Soltu.DM.12G019690, Soltu.DM.12G019700, Soltu.DM.12G019710, Soltu.DM.12G019720, Soltu.DM.12G019730, Soltu.DM.12G019740,
Soltu.DM.12G019750, Soltu.DM.12G019810, Soltu.DM.12G019840, Soltu.DM.12G019860, Soltu.DM.12G019870, Soltu.DM.12G019880, Soltu.DM.12G019890, Soltu.DM.12G019900, Soltu.DM.12G019920, Soltu.DM.12G019950, Soltu.DM.12G019960, Soltu.DM.12G019980, Soltu.DM.12G019990, Soltu.DM.12G020010, Soltu.DM.12G020020, Soltu.DM.12G020030, Soltu.DM.12G020040, Soltu.DM.12G020050, Soltu.DM.12G020060, Soltu.DM.12G020070, Soltu.DM.12G020080, Soltu.DM.12G020090, Soltu.DM.12G020100, Soltu.DM.12G020110, Soltu.DM.12G020140,
Soltu.DM.12G020170, Soltu.DM.12G020190, Soltu.DM.12G020210, Soltu.DM.12G020240, Soltu.DM.12G020260, Soltu.DM.12G020270, Soltu.DM.12G020290, Soltu.DM.12G020300, Soltu.DM.12G020310, Soltu.DM.12G020340, Soltu.DM.12G020360, Soltu.DM.12G020390, Soltu.DM.12G020410, Soltu.DM.12G020420, Soltu.DM.12G020440, Soltu.DM.12G020450, Soltu.DM.12G020470, Soltu.DM.12G020490, Soltu.DM.12G020500, Soltu.DM.12G020510, Soltu.DM.12G020530, Soltu.DM.12G020540, Soltu.DM.12G020650, Soltu.DM.12G020670, Soltu.DM.12G020700,
Soltu.DM.12G020710, Soltu.DM.12G020730, Soltu.DM.12G020740, Soltu.DM.12G020780, Soltu.DM.12G020790, Soltu.DM.12G020800, Soltu.DM.12G020810, Soltu.DM.12G020830, Soltu.DM.12G020850, Soltu.DM.12G020900, Soltu.DM.12G020930, Soltu.DM.12G020940, Soltu.DM.12G020950, Soltu.DM.12G020960, Soltu.DM.12G020970, Soltu.DM.12G020990, Soltu.DM.12G021030, Soltu.DM.12G021040, Soltu.DM.12G021050, Soltu.DM.12G021070, Soltu.DM.12G021090, Soltu.DM.12G021100, Soltu.DM.12G021110, Soltu.DM.12G021130, Soltu.DM.12G021150,
Soltu.DM.12G021190, Soltu.DM.12G021210, Soltu.DM.12G021220, Soltu.DM.12G021230, Soltu.DM.12G021250, Soltu.DM.12G021260, Soltu.DM.12G021290, Soltu.DM.12G021310, Soltu.DM.12G021320, Soltu.DM.12G021330, Soltu.DM.12G021350, Soltu.DM.12G021360, Soltu.DM.12G021370, Soltu.DM.12G021400, Soltu.DM.12G021470, Soltu.DM.12G021480, Soltu.DM.12G021490, Soltu.DM.12G021510, Soltu.DM.12G021540, Soltu.DM.12G021550, Soltu.DM.12G021580, Soltu.DM.12G021590, Soltu.DM.12G021600, Soltu.DM.12G021610, Soltu.DM.12G021640,
Soltu.DM.12G021670, Soltu.DM.12G021740, Soltu.DM.12G021750, Soltu.DM.12G021760, Soltu.DM.12G021780, Soltu.DM.12G021790, Soltu.DM.12G021800, Soltu.DM.12G021810, Soltu.DM.12G021820, Soltu.DM.12G021830, Soltu.DM.12G021840, Soltu.DM.12G021850, Soltu.DM.12G021860, Soltu.DM.12G021880, Soltu.DM.12G021910, Soltu.DM.12G021940, Soltu.DM.12G021960, Soltu.DM.12G021980, Soltu.DM.12G021990, Soltu.DM.12G022010, Soltu.DM.12G022020, Soltu.DM.12G022030, Soltu.DM.12G022060, Soltu.DM.12G022070, Soltu.DM.12G022090,
Soltu.DM.12G022110, Soltu.DM.12G022180, Soltu.DM.12G022220, Soltu.DM.12G022290, Soltu.DM.12G022310, Soltu.DM.12G022360, Soltu.DM.12G022370, Soltu.DM.12G022380, Soltu.DM.12G022390, Soltu.DM.12G022400, Soltu.DM.12G022410, Soltu.DM.12G022420, Soltu.DM.12G022430, Soltu.DM.12G022440, Soltu.DM.12G022470, Soltu.DM.12G022480, Soltu.DM.12G022490, Soltu.DM.12G022500, Soltu.DM.12G022510, Soltu.DM.12G022540, Soltu.DM.12G022560, Soltu.DM.12G022620, Soltu.DM.12G022640, Soltu.DM.12G022730, Soltu.DM.12G022740,
Soltu.DM.12G022750, Soltu.DM.12G022770, Soltu.DM.12G022810, Soltu.DM.12G022820, Soltu.DM.12G022830, Soltu.DM.12G022840, Soltu.DM.12G022850, Soltu.DM.12G022860, Soltu.DM.12G022870, Soltu.DM.12G022890, Soltu.DM.12G022900, Soltu.DM.12G022910, Soltu.DM.12G022920, Soltu.DM.12G022930, Soltu.DM.12G022940, Soltu.DM.12G022960, Soltu.DM.12G022970, Soltu.DM.12G022980, Soltu.DM.12G023030, Soltu.DM.12G023040, Soltu.DM.12G023050, Soltu.DM.12G023060, Soltu.DM.12G023070, Soltu.DM.12G023080, Soltu.DM.12G023090,
Soltu.DM.12G023100, Soltu.DM.12G023230, Soltu.DM.12G023280, Soltu.DM.12G023310, Soltu.DM.12G023360, Soltu.DM.12G023380, Soltu.DM.12G023390, Soltu.DM.12G023400, Soltu.DM.12G023450, Soltu.DM.12G023460, Soltu.DM.12G023480, Soltu.DM.12G023490, Soltu.DM.12G023500, Soltu.DM.12G023510, Soltu.DM.12G023530, Soltu.DM.12G023540, Soltu.DM.12G023560, Soltu.DM.12G023570, Soltu.DM.12G023580, Soltu.DM.12G023610, Soltu.DM.12G023630, Soltu.DM.12G023650, Soltu.DM.12G023660, Soltu.DM.12G023670, Soltu.DM.12G023710

MapMan bin: not assigned
Identifier: 35
Child terms with annotated genes: not assigned > not annotated (37443)
